One subsystem of AGORA2 Staphylococcus simulans ACS 120 V Sch1, a genome-scale metabolic model of Staphylococcus simulans ACS 120 V Sch1, version 2.01: 6 reactions and 10 genes.

- Formate + Nicotinamide adenine dinucleotide => Carbon dioxide + Nicotinamide adenine dinucleotide - reduced in the cytosol. Formate Dehydrogenase (EC 1.2.1.2), encoded by g.28050.CDS.485 or g.28050.CDS.1988 or g.28050.CDS.118.
- Oxidized ferredoxin + 2 L-glutamate <=> 2-Oxoglutarate + Reduced ferredoxin + L-glutamine in the cytosol. glu-L[c]:ferredoxin oxidoreductase (transaminating) (EC 1.4.7.1), encoded by 883166.5.541_5.peg.
- glyoxylate + Water + Nicotinamide adenine dinucleotide => 2 proton + Nicotinamide adenine dinucleotide - reduced + oxalate(2-) in the cytosol. Glyoxylate Oxidase, encoded by g.28050.CDS.2411 or g.28050.CDS.2337.
- glyoxylate + proton + Nicotinamide adenine dinucleotide - reduced => glycolate + Nicotinamide adenine dinucleotide in the cytosol. Glycolate dehydrogenase (NAD) (EC 1.1.1.26), encoded by ((g.28050.CDS.1966 or g.28050.CDS.330 or g.28050.CDS.678) and (g.28050.CDS.678 or g.28050.CDS.330 or g.28050.CDS.1966)) or (g.28050.CDS.678 or g.28050.CDS.330 or g.28050.CDS.1966).
- glyoxylate + proton + Nicotinamide adenine dinucleotide phosphate - reduced => glycolate + Nicotinamide adenine dinucleotide phosphate in the cytosol. Glycolate Dehydrogenase (NADP) (EC 1.1.1.79), encoded by (g.28050.CDS.1966 or g.28050.CDS.330 or g.28050.CDS.678) and (g.28050.CDS.330 or g.28050.CDS.1966 or g.28050.CDS.678).
- 2-phosphonatoglycolate(3-) + Water => glycolate + hydrogenphosphate in the cytosol. Phosphoglycolate Phosphatase (EC 3.1.3.18), encoded by g.28050.CDS.384.

Subsystem: Glyoxylate and dicarboxylate metabolism